# Peroxisome - Mycobacterium marinum M
KEGG pathway mmi04146
Organism: Mycobacterium marinum M (Prokaryotes > Bacteria > Actinomycetota > Mycobacterium)
Derived from the reference map by orthology, which does not show that the pathway is active here.
Class: Cellular Processes > Transport and catabolism

Genes
mcr (MMAR_4308): alpha-methylacyl-CoA racemase Mcr [K01796; EC 5.1.99.4]
far (MMAR_4681): fatty-acid-CoA racemase Far [K01796; EC 5.1.99.4]
MMAR_3631: acyl-CoA dehydrogenase [K00232; EC 1.3.3.6]
MMAR_1606: fatty-acid-CoA ligase [K01897; EC 6.2.1.3]
fadD11_1 (MMAR_2071): long-chain-fatty-acid-CoA ligase, FadD11_1 [K01897; EC 6.2.1.3]
fadD15 (MMAR_3231): long-chain-fatty-acid-CoA ligase FadD15 [K01897; EC 6.2.1.3]
MMAR_4025: long-chain fatty-acid CoA ligase [K01897; EC 6.2.1.3]
MMAR_4793: acyl-CoA synthetase [K01897; EC 6.2.1.3]
fadD15_1 (MMAR_5275): long-chain-fatty-acid-CoA ligase FadD15_1 [K01897; EC 6.2.1.3]
nudC (MMAR_1361): NADH pyrophosphatase NudC [K03426; EC 3.6.1.22]
agpS (MMAR_1525): alkyldihydroxyacetonephosphate synthase AgpS [K00803; EC 2.5.1.26]
MMAR_3344: flavoprotein [K00803; EC 2.5.1.26]
erg12 (MMAR_3217): mevalonate kinase, Erg12 [K00869; EC 2.7.1.36]
MMAR_1462: conserved hypothetical oxidoreductase [K00273; EC 1.4.3.3]
aao_1 (MMAR_2477): D-amino acid oxidase Aao_1 [K00273; EC 1.4.3.3]
aao (MMAR_2801): D-amino acid oxidase Aao [K00273; EC 1.4.3.3]
icd2 (MMAR_0158): isocitrate dehydrogenase [NADP] Icd2 [K00031; EC 1.1.1.42]
icd1 (MMAR_1186): isocitrate dehydrogenase [NADP] Icd1 [K00031; EC 1.1.1.42]
MMAR_1493: conserved protein [K01640; EC 4.1.3.4]
MMAR_2060: catalase [K03781; EC 1.11.1.6]
katE (MMAR_5217): catalase KatE [K03781; EC 1.11.1.6]
sodC (MMAR_0747): periplasmic superoxide dismutase [Cu-Zn] SodC [K04565; EC 1.15.1.1]
sodA (MMAR_5396): superoxide dismutase [fe] SodA [K04564; EC 1.15.1.1]
